Organism: Streptomyces typhae. Proteins placed by automatic annotation (unreviewed entries).

Sub-pathway: L-valine from pyruvate
Step 1 of 4: acetolactate synthase (EC 2.2.1.6). Genes: GPA10_34855 (A0A6L6X7B3), ilvN (GPA10_34850, A0A6L6X7E7)
  2 pyruvate + H(+) = (2S)-2-acetolactate + CO2 [RHEA:25249]
Step 2 of 4: ketol-acid reductoisomerase (NADP(+)) (EC 1.1.1.86); ketol-acid reductoisomerase [NAD(P)(+)] (EC 1.1.1.383). Genes: ilvC (GPA10_34845, A0A6L6X7A1)
  (2R)-2,3-dihydroxy-3-methylbutanoate + NADP(+) = (2S)-2-acetolactate + NADPH + H(+) [RHEA:22068]
  (2R,3R)-2,3-dihydroxy-3-methylpentanoate + NADP(+) = (S)-2-ethyl-2-hydroxy-3-oxobutanoate + NADPH + H(+) [RHEA:13493]
Step 3 of 4: dihydroxy-acid dehydratase (EC 4.2.1.9). Genes: ilvD (GPA10_18935, A0A6L6WZ31)
  (2R,3R)-2,3-dihydroxy-3-methylpentanoate = (S)-3-methyl-2-oxopentanoate + H2O [RHEA:27694]
  (2R)-2,3-dihydroxy-3-methylbutanoate = 3-methyl-2-oxobutanoate + H2O [RHEA:24809]
Step 4 of 4: branched-chain-amino-acid transaminase (EC 2.6.1.42). Genes: ilvE (GPA10_10410, A0A6L6WVE5)
  L-leucine + 2-oxoglutarate = 4-methyl-2-oxopentanoate + L-glutamate [RHEA:18321]
  L-valine + 2-oxoglutarate = 3-methyl-2-oxobutanoate + L-glutamate [RHEA:24813]
  L-isoleucine + 2-oxoglutarate = (S)-3-methyl-2-oxopentanoate + L-glutamate [RHEA:24801]
Step 4 of 4: branched-chain-amino-acid transaminase (EC 2.6.1.42). Genes: GPA10_34770 (A0A6L6X7I9)
  L-isoleucine + 2-oxoglutarate = (S)-3-methyl-2-oxopentanoate + L-glutamate [RHEA:24801]
  L-valine + 2-oxoglutarate = 3-methyl-2-oxobutanoate + L-glutamate [RHEA:24813]
  L-leucine + 2-oxoglutarate = 4-methyl-2-oxopentanoate + L-glutamate [RHEA:18321]

Pathway: L-valine biosynthesis (amino-acid biosynthesis) in Streptomyces typhae.
